Glycerophospholipid metabolism in Mesobacillus persicus

Class: Membrane lipid metabolism. Proteins placed by automatic annotation (unreviewed entries).

Member: glycerol-3-phosphate dehydrogenase [NAD(P)(+)] (EC 1.1.1.94); glycerol-3-phosphate dehydrogenase (NAD(+)) (EC 1.1.1.8). Genes: gpsA (SAMN05192533_106132, A0A1H8BU34)
  sn-glycerol 3-phosphate + NAD(+) = dihydroxyacetone phosphate + NADH + H(+) [RHEA:11092]
  sn-glycerol 3-phosphate + NADP(+) = dihydroxyacetone phosphate + NADPH + H(+) [RHEA:11096]
Member: heptaprenylglyceryl phosphate synthase (EC 2.5.1.n9). Genes: pcrB (SAMN05192533_10721, A0A1H8CCE6)
  sn-glycerol 1-phosphate + all-trans-heptaprenyl diphosphate = 3-heptaprenyl-sn-glycero-1-phosphate + diphosphate [RHEA:33495]
